Coenzyme A biosynthesis in Geoalkalibacter subterraneus

Class: Cofactor biosynthesis. Proteins placed by automatic annotation (unreviewed entries).

Sub-pathway: CoA from (R)-pantothenate
Step 1 of 5: pantothenate kinase (EC 2.7.1.33). Genes: coaX (GSUB_05755, A0A0B5FRG8)
  (R)-pantothenate + ATP = (R)-4'-phosphopantothenate + ADP + H(+) [RHEA:16373]
Step 3 of 5: phosphopantothenoylcysteine decarboxylase (EC 4.1.1.36); phosphopantothenate--cysteine ligase (CTP) (EC 6.3.2.5). Genes: coaBC (GSUB_04740, A0A0B5FMZ9)
  N-[(R)-4-phosphopantothenoyl]-L-cysteine + H(+) = (R)-4'-phosphopantetheine + CO2 [RHEA:16793]
  (R)-4'-phosphopantothenate + L-cysteine + CTP = N-[(R)-4-phosphopantothenoyl]-L-cysteine + CMP + diphosphate + H(+) [RHEA:19397]
Step 4 of 5: pantetheine-phosphate adenylyltransferase (EC 2.7.7.3). Genes: coaD (GSUB_10250, A0A0B5FQB9)
  (R)-4'-phosphopantetheine + ATP + H(+) = 3'-dephospho-CoA + diphosphate [RHEA:19801]
Step 5 of 5: dephospho-CoA kinase (EC 2.7.1.24). Genes: coaE (GSUB_03200, A0A0B5FT94)
  3'-dephospho-CoA + ATP = ADP + CoA + H(+) [RHEA:18245]
